L-cysteine biosynthesis in Cylicostephanus goldi

Class: Amino-acid biosynthesis. Proteins placed by automatic annotation (unreviewed entries).

Other members. Genes: CGOC_LOCUS3965 (A0A3P6R9T0), CGOC_LOCUS12017 (A0A3P7QQ01)
